Teichoic acid biosynthesis - Sphingomonas hengshuiensis
KEGG pathway sphi00552
Organism: Sphingomonas hengshuiensis (Prokaryotes > Bacteria > Alphaproteobacteria > Sphingomonas)
Projected from a reference pathway through KEGG orthologs, so not all of it need apply to this organism.
Class: Metabolism > Glycan biosynthesis and metabolism

Reactions:
* di-trans,poly-cis-Undecaprenyl diphosphate => di-trans,poly-cis-Undecaprenyl phosphate. di-trans,poly-cis-Undecaprenyl diphosphate + H2O <=> di-trans,poly-cis-Undecaprenyl phosphate + Orthophosphate (R05627, EC 3.6.1.27). Catalysed by undecaprenyl-diphosphatase: TS85_21035.
